L-threonine biosynthesis in Advenella incenata

Class: Amino-acid biosynthesis. Proteins placed by automatic annotation (unreviewed entries).

Sub-pathway: L-threonine from L-aspartate
Step 1 of 5: aspartate kinase (EC 2.7.2.4). Genes: EV681_3663 (A0A4Q7VBC5)
  L-aspartate + ATP = 4-phospho-L-aspartate + ADP [RHEA:23776]
Step 2 of 5: aspartate-semialdehyde dehydrogenase (EC 1.2.1.11). Genes: asd (EV681_4042, A0A4Q7V8D1)
  L-aspartate 4-semialdehyde + phosphate + NADP(+) = 4-phospho-L-aspartate + NADPH + H(+) [RHEA:24284]
Step 4 of 5: homoserine kinase (EC 2.7.1.39). Genes: thrB (EV681_4021, A0A4Q7V9Y4)
  L-homoserine + ATP = O-phospho-L-homoserine + ADP + H(+) [RHEA:13985]

Not placed at a step:
Other members. Genes: EV681_3857 (A0A4V2FS65)
